One subsystem of EMBL GEMs Lactobacillus herbarum TCF032 E4, a genome-scale metabolic model of Lactobacillus herbarum TCF032 E4: 3 reactions and 1 gene.
The model file names no subsystems; reactions are grouped by the subsystem or pathway that their identifiers have in BiGG, VMH, KEGG or MetaCyc, so a group may be only a fragment of its pathway.

1. Pyridoxal-5-phosphate synthase
   Glyceraldehyde 3-phosphate + L-Glutamine + Alpha-D-Ribose 5-phosphate => L-Glutamate + H+ + 3 H2O + Phosphate + Pyridoxal 5'-phosphate  (cytosol)

2. Ornithine transacetylase, EC 2.3.1.35
   N2-Acetyl-L-ornithine + L-Glutamate <=> N-Acetyl-L-glutamate + Ornithine  (cytosol)
   Genes: WP_047998858.1

3. PUTA3, EC 1.2.1.88
   L-Glutamate 5-semialdehyde + H2O + Nicotinamide adenine dinucleotide => L-Glutamate + 2 H+ + Nicotinamide adenine dinucleotide - reduced  (cytosol)

Subsystem: Amino Acid Metabolism